Organism: Thiorhodococcus mannitoliphagus. Proteins placed by automatic annotation (unreviewed entries).

Member: thymidylate synthase (EC 2.1.1.45). Genes: thyA (G3480_18325, A0A6P1DV66)
  dUMP + (6R)-5,10-methylene-5,6,7,8-tetrahydrofolate = 7,8-dihydrofolate + dTMP [RHEA:12104]

Pathway: dTTP biosynthesis (pyrimidine metabolism) in Thiorhodococcus mannitoliphagus.
